A KEGG organism pathway
Organism: Pterocles gutturalis (yellow-throated sandgrouse) (Eukaryotes > Animals > Birds > other Neoaves)
Derived from the reference map by orthology, which does not show that the pathway is active here.

## Interactions and regulation (reference wiring, genes placed by orthology)
* Key: -> activation, -| inhibition, => induced expression, =| repressed expression, --- binding, -+- dissociation, ..> indirect effect, -/- lost interaction, ... state change.
* 104459398 [MAP2K1]/104468104 [MAP2K2] -> MAPK1 (phosphorylation)
* MAPK1 -> PLA2G4B group (PLA2G4B, PLA2G4F, 104458563 [PLA2G4], 104462096 [PLA2G4], 104471785 [PLA2G4], 104471787 [PLA2G4], 104471789 [PLA2G4], 104471790 [PLA2G4], 104471791 [PLA2G4])
* VEGFA -> KDR
* KDR -> PLCG2/104465604 [PLCG1]/104465741 [PLCG1]; PXN; CDC42; PIK3CD group (PIK3CD, PIK3CA, PIK3R1, PIK3R3, 104457866 [PIK3CA_B_D], 104470133 [PIK3R1_2_3]); 104469651 [SRC]
* PLCG2/104465604 [PLCG1]/104465741 [PLCG1] -> PPP3R1 group (PPP3R1, 104458276 [PPP3C], 104458724 [PPP3C], 104468870 [PPP3C]); PLA2G4B group via Calcium cation
* PLCG2/104465604 [PLCG1]/104465741 [PLCG1] -> 104463528 [PRKCA] via Diacylglycerol
* PPP3R1 group -> NFATC2 (dephosphorylation)
* NFATC2 => PTGS2
* 104469651 [SRC] -> PIK3CD group
* PIK3CD group -> RAC1/RAC2/104463010 [RAC3]; AKT1/AKT3/104470295 [AKT] via Phosphatidylinositol-3,4,5-trisphosphate
* AKT1/AKT3/104470295 [AKT] -| CASP9 (phosphorylation)
* CDC42 -> MAPK14 group (MAPK14, 104458907 [P38], 104463385 [P38], 104472245 [P38])
* MAPK14 group -> MAPKAPK2/MAPKAPK3 (phosphorylation)

## Genes
* VEGFA (104467124): vascular endothelial growth factor A [K05448]
* KDR (104463273): vascular endothelial growth factor receptor 2 [K05098; EC 2.7.10.1]
* 104465604: 1-phosphatidylinositol 4,5-bisphosphate phosphodiesterase gamma-1-like [K01116; EC 3.1.4.11]
* 104465741: LOW QUALITY PROTEIN: 1-phosphatidylinositol 4,5-bisphosphate phosphodiesterase gamma-1-like [K01116; EC 3.1.4.11]
* PLCG2 (104460935): LOW QUALITY PROTEIN: 1-phosphatidylinositol 4,5-bisphosphate phosphodiesterase gamma-2 [K05859; EC 3.1.4.11]
* 104463528: protein kinase C alpha type [K02677; EC 2.7.11.13]
* 104459366: GTPase HRas-like [K02833]
* KRAS (104463508): GTPase KRas isoform X1 [K07827]
* NRAS (104462148): GTPase NRas [K07828]
* 104459398: dual specificity mitogen-activated protein kinase kinase 1 [K04368; EC 2.7.12.2]
* 104468104: dual specificity mitogen-activated protein kinase kinase 2 [K04369; EC 2.7.12.2]
* MAPK1 (104459028): mitogen-activated protein kinase 1 [K04371; EC 2.7.11.24]
* 104458563: cytosolic phospholipase A2 epsilon-like [K16342; EC 3.1.1.4]
* 104462096: LOW QUALITY PROTEIN: cytosolic phospholipase A2 epsilon-like [K16342; EC 3.1.1.4]
* PLA2G4B (104466773): cytosolic phospholipase A2 beta [K16342; EC 3.1.1.4]
* PLA2G4F (104471784): cytosolic phospholipase A2 zeta [K16342; EC 3.1.1.4]
* 104471785: cytosolic phospholipase A2 epsilon-like [K16342; EC 3.1.1.4]
* 104471787: cytosolic phospholipase A2 epsilon-like [K16342; EC 3.1.1.4]
* 104471789: cytosolic phospholipase A2 epsilon-like [K16342; EC 3.1.1.4]
* 104471790: cytosolic phospholipase A2 epsilon-like [K16342; EC 3.1.1.4]
* 104471791: cytosolic phospholipase A2 epsilon-like [K16342; EC 3.1.1.4]
* 104458276: serine/threonine-protein phosphatase 2B catalytic subunit alpha isoform [K04348; EC 3.1.3.16]
* 104458724: serine/threonine-protein phosphatase 2B catalytic subunit beta isoform [K04348; EC 3.1.3.16]
* 104468870: serine/threonine-protein phosphatase 2B catalytic subunit gamma isoform-like [K04348; EC 3.1.3.16]
* PPP3R1 (104466291): calcineurin subunit B type 1 [K06268]
* NFATC2 (104468844): nuclear factor of activated T-cells, cytoplasmic 2 [K17332]
* PTGS2 (104466894): prostaglandin G/H synthase 2 isoform X1 [K11987; EC 1.14.99.1]
* PXN (104459141): paxillin [K05760]
* CDC42 (104469721): cell division control protein 42 homolog isoform X1 [K04393]
* 104458907: mitogen-activated protein kinase 12-like [K04441; EC 2.7.11.24]
* 104463385: mitogen-activated protein kinase 13-like [K04441; EC 2.7.11.24]
* MAPK14 (104463386): mitogen-activated protein kinase 14 [K04441; EC 2.7.11.24]
* 104472245: mitogen-activated protein kinase 11-like [K04441; EC 2.7.11.24]
* MAPKAPK2 (104464214): MAP kinase-activated protein kinase 2 [K04443; EC 2.7.11.1]
* MAPKAPK3 (104464756): MAP kinase-activated protein kinase 3 [K04444; EC 2.7.11.1]
* 104469651: proto-oncogene tyrosine-protein kinase Src-like [K05704; EC 2.7.10.2]
* 104457866: phosphatidylinositol 4,5-bisphosphate 3-kinase catalytic subunit beta isoform [K00922; EC 2.7.1.153]
* PIK3CD (104463569): phosphatidylinositol 4,5-bisphosphate 3-kinase catalytic subunit delta isoform [K00922; EC 2.7.1.153]
* PIK3CA (104466463): LOW QUALITY PROTEIN: phosphatidylinositol 4,5-bisphosphate 3-kinase catalytic subunit alpha isoform [K00922; EC 2.7.1.153]
* PIK3R1 (104459755): phosphatidylinositol 3-kinase regulatory subunit alpha isoform X1 [K02649]
* PIK3R3 (104462451): phosphatidylinositol 3-kinase regulatory subunit gamma [K02649]
* 104470133: phosphatidylinositol 3-kinase regulatory subunit beta-like [K02649]
* RAC1 (104467019): ras-related C3 botulinum toxin substrate 1 [K04392]
* RAC2 (104468256): ras-related C3 botulinum toxin substrate 2 [K07860]
* 104463010: ras-related C3 botulinum toxin substrate 3 [K07861]
* AKT1 (104458661): RAC-alpha serine/threonine-protein kinase [K04456; EC 2.7.11.1]
* AKT3 (104465343): RAC-gamma serine/threonine-protein kinase [K04456; EC 2.7.11.1]
* 104470295: RAC-beta serine/threonine-protein kinase-like [K04456; EC 2.7.11.1]
* CASP9 (104470238): LOW QUALITY PROTEIN: caspase-9 [K04399; EC 3.4.22.62]

This pathway is VEGF signaling pathway - Pterocles gutturalis (yellow-throated sandgrouse).
KEGG pathway pguu04370
Class: Environmental Information Processing > Signal transduction
